MapMan bin: Cell wall organisation > cellulose > cellulose-hemicellulose network assembly > regulatory protein (KOBITO)
Species: Calamus simplicifolius
Database: MapMan bin assignment (PLAZA 5.0)
Identifier: 21.1.2.3
Parent bin: Cell wall organisation > cellulose > cellulose-hemicellulose network assembly

Genes assigned to this bin (3):
- CALSI_Maker00007304
- CALSI_Maker00029094
- CALSI_Maker00043781
